A KEGG organism pathway
Organism: Plasmodium gaboni (Eukaryotes > Protists > Alveolates > Apicomplexans)
The steps and any description are KEGG's general ones. This genome's genes are matched to them by orthology.
Only part of this genome's gene assignments is listed here.

[Reactions]
* 3-Hydroxypropionyl-CoA => 3-Hydroxypropanoate. 3-Hydroxypropanoate + CoA <=> 3-Hydroxypropionyl-CoA + H2O (R03158, EC 3.1.2.4). Catalysed by 3-hydroxyisobutyryl-CoA hydrolase: PGSY75_1240000.
* Propanoyl-CoA <=> Propionyladenylate. Propionyladenylate + CoA <=> AMP + Propanoyl-CoA (R00926, EC 6.2.1.1). Catalysed by acetyl-CoA synthetase: PGSY75_0627800.
* Propionyladenylate <=> Propanoate. ATP + Propanoate <=> Diphosphate + Propionyladenylate (R01354, EC 6.2.1.1). Catalysed by acetyl-CoA synthetase: PGSY75_0627800.
* Thiamin diphosphate + 2-Oxobutanoate => 2-(alpha-Hydroxypropyl)thiamine diphosphate. 2-Oxobutanoate + Thiamin diphosphate <=> 2-(alpha-Hydroxypropyl)thiamine diphosphate + CO2 (R10996, EC 1.2.4.4). Catalysed by 2-oxoisovalerate dehydrogenase E1 component subunit alpha: PGSY75_1312600; 2-oxoisovalerate dehydrogenase E1 component subunit beta: PGSY75_0504600.
* 2-(alpha-Hydroxypropyl)thiamine diphosphate + Enzyme N6-(lipoyl)lysine <=> Enzyme N6-(S-propyldihydrolipoyl)lysine + Thiamin diphosphate (R10997, EC 1.2.4.4). Catalysed by 2-oxoisovalerate dehydrogenase E1 component subunit alpha: PGSY75_1312600; 2-oxoisovalerate dehydrogenase E1 component subunit beta: PGSY75_0504600.
* Enzyme N6-(S-propyldihydrolipoyl)lysine => Enzyme N6-(dihydrolipoyl)lysine + Propanoyl-CoA. Propanoyl-CoA + Enzyme N6-(dihydrolipoyl)lysine <=> CoA + Enzyme N6-(S-propyldihydrolipoyl)lysine (R10998, EC 2.3.1.168). Catalysed by 2-oxoisovalerate dehydrogenase E2 component (dihydrolipoyl transacylase): PGSY75_0303700.
* Enzyme N6-(dihydrolipoyl)lysine => Enzyme N6-(lipoyl)lysine. Enzyme N6-(dihydrolipoyl)lysine + NAD+ <=> Enzyme N6-(lipoyl)lysine + NADH + H+ (R07618, EC 1.8.1.4). Catalysed by dihydrolipoyl dehydrogenase: PGSY75_0815900, PGSY75_1232200.
* Acetyl-CoA => Malonyl-CoA. ATP + Acetyl-CoA + HCO3- <=> ADP + Orthophosphate + Malonyl-CoA (R00742, EC 6.4.1.2). Catalysed by acetyl-CoA carboxylase / biotin carboxylase 1: PGSY75_1469600.
* Succinate <=> Succinyl-CoA. GTP + Succinate + CoA <=> GDP + Orthophosphate + Succinyl-CoA (R00432, EC 6.2.1.4). Catalysed by succinyl-CoA synthetase alpha subunit: PGSY75_1108500; succinyl-CoA synthetase beta subunit: PGSY75_1431600.

The pathway described above: Propanoate metabolism - Plasmodium gaboni
KEGG pathway pgab00640
Class: Metabolism > Carbohydrate metabolism
